# Circadian rhythm - fly - Augochlora pura
KEGG pathway apur04711
Organism: Augochlora pura (Eukaryotes > Animals > Insects > Hymenoptera)
Derived from the reference map by orthology, which does not show that the pathway is active here.
Only part of this genome's gene assignments is listed here.
Class: Organismal Systems > Environmental adaptation

Genes:
  144474839: vrille [K12114]
  144476047: ataxin-2 [K23625]
  144468928: protein LSM12 [K23643]
